One subsystem of KBase model GCF_000739065.1, a genome-scale metabolic model of Methanocaldococcus bathoardescens: 5 reactions and 2 genes.
The model file names no subsystems; reactions are grouped by the subsystem or pathway that their identifiers have in BiGG, VMH, KEGG or MetaCyc, so a group may be only a fragment of its pathway.

- ATP + Toxopyrimidine <-> ADP + H+ + 4-Amino-5-phosphomethyl-2-methylpyrimidine in the cytosol. ATP:4-amino-5-hydroxymethyl-2-methylpyrimidine 5-phosphotransferase (EC 2.7.1.49), encoded by JH146_RS08040.
- ATP + H+ + 4-Amino-5-phosphomethyl-2-methylpyrimidine <-> ADP + 4-Amino-2-methyl-5-diphosphomethylpyrimidine in the cytosol. ATP:4-amino-2-methyl-5-phosphomethylpyrimidine phosphotransferase (EC 2.7.4.7), encoded by JH146_RS08040.
- 4-Methyl-5--2-phosphoethyl-thiazole + 4-Amino-2-methyl-5-diphosphomethylpyrimidine <-> PPi + Thiamine phosphate in the cytosol. 2-methyl-4-amino-5-hydroxymethylpyrimidine-diphosphate:4-methyl-5-(2-phosphoethyl)-thiazole 2-methyl-4-aminopyridine-5-methenyltransferase (EC 2.5.1.3), encoded by JH146_RS08040.
- ATP + H+ + Thiamine phosphate <-> ADP + TPP in the cytosol. ATP:thiamin-phosphate phosphotransferase (EC 2.7.4.16), encoded by thiL [JH146_RS07870].
- Pyruvate + H+ + Glyceraldehyde3-phosphate -> CO2 + 1-deoxy-D-xylulose5-phosphate in the cytosol. 1-Deoxy-D-xylulose-5-phosphate pyruvate-lyase (carboxylating) (EC 2.2.1.7), no gene assigned.

Subsystem: Thiamine metabolism